O-Antigen nucleotide sugar biosynthesis - Listeria ivanovii subsp. ivanovii PAM 55
KEGG pathway liv00541
Organism: Listeria ivanovii subsp. ivanovii PAM 55 (Prokaryotes > Bacteria > Bacilli > Listeria)
Genes are placed on KEGG's reference pathway by orthology. The organism may not use every step.
Class: Metabolism > Glycan biosynthesis and metabolism

Reactions
UDP-N-acetyl-alpha-D-glucosamine => UDP-N-acetyl-2-amino-2-deoxy-D-glucuronate. UDP-N-acetyl-alpha-D-glucosamine + 2 NAD+ + H2O <=> UDP-N-acetyl-2-amino-2-deoxy-D-glucuronate + 2 NADH + 2 H+ (R00421, EC 1.1.1.136). Catalysed by UDP-N-acetyl-D-glucosamine dehydrogenase: LIV_2638.
UDP-N-acetyl-alpha-D-glucosamine <=> UDP-N-acetyl-D-mannosamine (R00420, EC 5.1.3.14). Catalysed by UDP-N-acetylglucosamine 2-epimerase (non-hydrolysing): LIV_2447.
D-Glucose 1-phosphate <=> UDP-glucose. UTP + D-Glucose 1-phosphate <=> Diphosphate + UDP-glucose (R00289, EC 2.7.7.9). Catalysed by UTP--glucose-1-phosphate uridylyltransferase: LIV_1025.
N-Acetyl-alpha-D-glucosamine 1-phosphate => UDP-N-acetyl-alpha-D-glucosamine. UTP + N-Acetyl-alpha-D-glucosamine 1-phosphate <=> Diphosphate + UDP-N-acetyl-alpha-D-glucosamine (R00416, EC 2.7.7.23). Catalysed by bifunctional UDP-N-acetylglucosamine pyrophosphorylase / glucosamine-1-phosphate N-acetyltransferase: gcaD (LIV_0168).
